phosphatidylglycerol biosynthesis I (plastidic)

Organism: Brassica rapa ssp. Pekinensis
Source: ChinesecabbageCyc enzyme list, placed on PMN pathways by enzyme name (computationally predicted pathway/genome database)

Identifier: PWY4FS-7
Pathway class: Phosphatidylglycerol Biosynthesis
Sub-pathways: CDP-diacylglycerol biosynthesis II
Evidence in the reference record: computational

Summary (from the reference record of this pathway):
This pathway occurs in the plastid. Plastid envelop and thylakoid membranes are predominated by glycolipids. Phosphatidylglycerol is the the only phospholipid found in chloroplast thylakoids, and is critical for the structural and functional integrity of the thylakoid membranes. In this pathway, phosphatidylglycerol is assembled de novo from the newly synthesized fatty acids (acyl-ACPs) within the plastid. It is also referred as the prokaryotic pathway. In Arabidopsis, this pathway accounts for about 85% of phosphatidylglycerol in the plastid.

Reactions in order:
[CDP-diacylglycerol biosynthesis II]
1. glycerone phosphate + NAD(P)H + H+ => sn-glycerol 3-phosphate + NAD(P)+ (EC 1.1.1.94; GLYC3PDEHYDROGBIOSYN-RXN)
   no enzyme is linked to this step in the database
2. an acyl-[acyl-carrier protein] + sn-glycerol 3-phosphate => a 2-lysophosphatidate + a soluble [acyl-carrier protein] (EC 2.3.1.15; RXN-10462)
   enzyme: acyl-acp:sn-glycerol-3-phosphate 1-O-acyltransferase, encoded by BRAA09G002350.3.5C, BRAA09G002990.3.5C, BRAA03G029800.3.5C, BRAA09G034310.3.5C, BRAA04G028200.3.5C, BRAA10G028860.3.5C, BRAA05G007380.3.5C, BRAA09G067910.3.5C, BRAA10G000380.3.5C, BRAA10G001150.3.5C, BRAA05G024130.3.5C, BRAA10G005170.3.5C, BRAA05G036040.3.5C, BRAA05G036550.3.5C, BRAA01G003150.3.5C, BRAA01G040770.3.5C, BRAA01G040800.3.5C, BRAA08G009300.3.5C, BRAA09G000590.3.5C
3. a 2-lysophosphatidate + an acyl-[acyl-carrier protein] => a phosphatidate + a soluble [acyl-carrier protein] (EC 2.3.1.51; 1-ACYLGLYCEROL-3-P-ACYLTRANSFER-RXN)
   no enzyme is linked to this step in the database
4. CTP + a phosphatidate + H+ => a CDP-diacylglycerol + diphosphate (EC 2.7.7.41; CDPDIGLYSYN-RXN)
   enzyme: CTP:phosphatidate cytidyltransferase, encoded by BRAA03G023710.3.5C, BRAA09G016390.3.5C, BRAA03G064940.3.5C, BRAA04G001870.3.5C, BRAA09G047210.3.5C, BRAA09G051340.3.5C, BRAA09G052240.3.5C, BRAA06G019900.3.5C, BRAA01G013040.3.5C, BRAA01G017580.3.5C
5. a CDP-diacylglycerol + sn-glycerol 3-phosphate => CMP + a phosphatidylglycerophosphate + H+ (EC 2.7.8.5; PHOSPHAGLYPSYN-RXN)
   enzyme: phosphatidylglycerophosphate synthase, encoded by BRAA03G020750.3.5C, BRAA04G005420.3.5C, BRAA09G047800.3.5C, BRAA04G029510.3.5C, BRAA07G010770.3.5C, BRAA07G022730.3.5C
6. a phosphatidylglycerophosphate + H2O => a phosphatidylglycerol + phosphate (EC 3.1.3.27; PGPPHOSPHA-RXN)
   enzyme: phosphatidylglycerophosphatase, encoded by BRAA07G024440.3.5C

Genes (36): BRAA09G002350.3.5C, BRAA09G002990.3.5C, BRAA03G029800.3.5C, BRAA09G034310.3.5C, BRAA04G028200.3.5C, BRAA10G028860.3.5C, BRAA05G007380.3.5C, BRAA09G067910.3.5C, BRAA10G000380.3.5C, BRAA10G001150.3.5C, BRAA05G024130.3.5C, BRAA10G005170.3.5C, BRAA05G036040.3.5C, BRAA05G036550.3.5C, BRAA01G003150.3.5C, BRAA01G040770.3.5C, BRAA01G040800.3.5C, BRAA08G009300.3.5C, BRAA09G000590.3.5C, BRAA03G023710.3.5C, BRAA09G016390.3.5C, BRAA03G064940.3.5C, BRAA04G001870.3.5C, BRAA09G047210.3.5C, BRAA09G051340.3.5C, BRAA09G052240.3.5C, BRAA06G019900.3.5C, BRAA01G013040.3.5C, BRAA01G017580.3.5C, BRAA03G020750.3.5C, BRAA04G005420.3.5C, BRAA09G047800.3.5C, BRAA04G029510.3.5C, BRAA07G010770.3.5C, BRAA07G022730.3.5C, BRAA07G024440.3.5C
